Folate biosynthesis - Glaciimonas sp. PAMC28666
KEGG pathway glc00790
Organism: Glaciimonas sp. PAMC28666 (Prokaryotes > Bacteria > Betaproteobacteria > Glaciimonas)
Genes are placed on KEGG's reference pathway by orthology. The organism may not use every step.
Class: Metabolism > Metabolism of cofactors and vitamins

Tetrahydrofolate biosynthesis, GTP => THF (module M00126, complete in this genome):
Step 1: GTP => Formamidopyrimidine nucleoside triphosphate. GTP + H2O <=> Formamidopyrimidine nucleoside triphosphate (R00428, EC 3.5.4.16). Catalysed by GTP cyclohydrolase IA: JQN73_09265.
Step 2: Formamidopyrimidine nucleoside triphosphate => 2,5-Diaminopyrimidine nucleoside triphosphate. Formamidopyrimidine nucleoside triphosphate + H2O <=> 2,5-Diaminopyrimidine nucleoside triphosphate + Formate (R05046, EC 3.5.4.16). Catalysed by GTP cyclohydrolase IA: JQN73_09265.
Step 3: 2,5-Diaminopyrimidine nucleoside triphosphate <=> 2,5-Diamino-6-(5'-triphosphoryl-3',4'-trihydroxy-2'-oxopentyl)-amino-4-oxopyrimidine (R05048, EC 3.5.4.16). Catalysed by GTP cyclohydrolase IA: JQN73_09265.
Step 4: 2,5-Diamino-6-(5'-triphosphoryl-3',4'-trihydroxy-2'-oxopentyl)-amino-4-oxopyrimidine => 7,8-Dihydroneopterin 3'-triphosphate. 7,8-Dihydroneopterin 3'-triphosphate + H2O <=> 2,5-Diamino-6-(5'-triphosphoryl-3',4'-trihydroxy-2'-oxopentyl)-amino-4-oxopyrimidine (R04639, EC 3.5.4.16). Catalysed by GTP cyclohydrolase IA: JQN73_09265.
Step 5: 7,8-Dihydroneopterin 3'-triphosphate => Dihydroneopterin phosphate. 7,8-Dihydroneopterin 3'-triphosphate + H2O <=> Dihydroneopterin phosphate + Diphosphate (R04638, EC 3.6.1.67). Catalysed by dihydroneopterin triphosphate diphosphatase: nudB (JQN73_11210).
Step 6: Dihydroneopterin phosphate => 7,8-Dihydroneopterin. Reaction R04621. No gene is listed for this step.
Step 7: 7,8-Dihydroneopterin => 6-(Hydroxymethyl)-7,8-dihydropterin. 7,8-Dihydroneopterin <=> Glycolaldehyde + 6-(Hydroxymethyl)-7,8-dihydropterin (R03504, EC 4.1.2.25). Catalysed by 7,8-dihydroneopterin aldolase/epimerase/oxygenase: JQN73_09790, JQN73_15275.
Step 8: 6-(Hydroxymethyl)-7,8-dihydropterin => 6-Hydroxymethyl-7,8-dihydropterin diphosphate. ATP + 6-(Hydroxymethyl)-7,8-dihydropterin <=> AMP + 6-Hydroxymethyl-7,8-dihydropterin diphosphate (R03503, EC 2.7.6.3). Catalysed by 2-amino-4-hydroxy-6-hydroxymethyldihydropteridine diphosphokinase: folK (JQN73_10845).
Step 9: From the product of step 7: 6-(Hydroxymethyl)-7,8-dihydropterin => Dihydropteroate. 6-(Hydroxymethyl)-7,8-dihydropterin + 4-Aminobenzoate <=> Dihydropteroate + H2O (R03066, EC 2.5.1.15). Catalysed by dihydropteroate synthase: folP (JQN73_19050).
Step 10: From the product of step 8: 6-Hydroxymethyl-7,8-dihydropterin diphosphate => Dihydropteroate. 6-Hydroxymethyl-7,8-dihydropterin diphosphate + 4-Aminobenzoate <=> Diphosphate + Dihydropteroate (R03067, EC 2.5.1.15). Catalysed by dihydropteroate synthase: folP.
Step 11: Dihydropteroate => Dihydrofolate. ATP + Dihydropteroate + L-Glutamate <=> ADP + Orthophosphate + Dihydrofolate (R02237, EC 6.3.2.12, 6.3.2.17). Catalysed by dihydrofolate synthase / folylpolyglutamate synthase: folC (JQN73_21235).
Step 12: Dihydrofolate <=> Tetrahydrofolate. Tetrahydrofolate + NAD+ <=> Dihydrofolate + NADH + H+ (R00936, EC 1.5.1.3). Catalysed by dihydrofolate reductase: JQN73_03795. Alternatively: Tetrahydrofolate + NADP+ <=> Dihydrofolate + NADPH + H+ (R00939, EC 1.5.1.3). Catalysed by dihydrofolate reductase: JQN73_03795.

PreQ1 biosynthesis, GTP => 7-Aminomethyl-7-deazaguanine (module M00988, complete in this genome):
Step 1: GTP => Formamidopyrimidine nucleoside triphosphate. Reaction R00428 (JQN73_09265), as in step 1 of module M00126.
Step 2: Formamidopyrimidine nucleoside triphosphate => 2,5-Diaminopyrimidine nucleoside triphosphate. Reaction R05046 (JQN73_09265), as in step 2 of module M00126.
Step 3: 2,5-Diaminopyrimidine nucleoside triphosphate => 2,5-Diamino-6-(5'-triphosphoryl-3',4'-trihydroxy-2'-oxopentyl)-amino-4-oxopyrimidine. Reaction R05048 (JQN73_09265), as in step 3 of module M00126.
Step 4: 2,5-Diamino-6-(5'-triphosphoryl-3',4'-trihydroxy-2'-oxopentyl)-amino-4-oxopyrimidine => 7,8-Dihydroneopterin 3'-triphosphate. Reaction R04639 (JQN73_09265), as in step 4 of module M00126.
Step 5: 7,8-Dihydroneopterin 3'-triphosphate => 6-Carboxy-5,6,7,8-tetrahydropterin. 7,8-Dihydroneopterin 3'-triphosphate + H2O <=> 6-Carboxy-5,6,7,8-tetrahydropterin + Acetaldehyde + Triphosphate (R09959, EC 4.1.2.50). Catalysed by 6-pyruvoyltetrahydropterin/6-carboxytetrahydropterin synthase: queD (JQN73_22230).
Step 6: 6-Carboxy-5,6,7,8-tetrahydropterin => 7-Carboxy-7-carbaguanine. 6-Carboxy-5,6,7,8-tetrahydropterin <=> 7-Carboxy-7-carbaguanine + Ammonia (R10002, EC 4.3.99.3). Catalysed by 7-carboxy-7-deazaguanine synthase: queE (JQN73_22235).
Step 7: 7-Carboxy-7-carbaguanine => 7-Cyano-7-carbaguanine. 2 ATP + Ammonia + 7-Carboxy-7-carbaguanine <=> 2 AMP + 2 Diphosphate + 7-Cyano-7-carbaguanine (R09978, EC 6.3.4.20). Catalysed by 7-cyano-7-deazaguanine synthase: queC (JQN73_06970).
Step 8: 7-Cyano-7-carbaguanine => 7-Aminomethyl-7-carbaguanine. 7-Aminomethyl-7-carbaguanine + 2 NADP+ <=> 7-Cyano-7-carbaguanine + 2 NADPH + 2 H+ (R07605, EC 1.7.1.13). Catalysed by 7-cyano-7-deazaguanine reductase: queF (JQN73_11105).

Molybdenum cofactor biosynthesis, GTP => molybdenum cofactor (module M00880, complete in this genome):
Step 1: GTP => (8S)-3',8-Cyclo-7,8-dihydroguanosine 5'-triphosphate. GTP + S-Adenosyl-L-methionine + Reduced acceptor <=> (8S)-3',8-Cyclo-7,8-dihydroguanosine 5'-triphosphate + 5'-Deoxyadenosine + L-Methionine + Acceptor (R09394, EC 4.1.99.22). Catalysed by GTP 3',8-cyclase: moaA (JQN73_03545).
Step 2: (8S)-3',8-Cyclo-7,8-dihydroguanosine 5'-triphosphate => Precursor Z. (8S)-3',8-Cyclo-7,8-dihydroguanosine 5'-triphosphate + H2O <=> Precursor Z + Diphosphate (R11372, EC 4.6.1.17). Catalysed by cyclic pyranopterin monophosphate synthase: moaC (JQN73_05820).
Step 3: Precursor Z => Molybdopterin. Precursor Z + 2 Thiocarboxy-[sulfur-carrier protein] <=> Molybdopterin + 2 Sulfur-carrier protein (R09395, EC 2.8.1.12). Catalysed by molybdopterin synthase catalytic subunit: moaE (JQN73_00955).
Step 4: Molybdopterin => Adenylated molybdopterin. ATP + Molybdopterin <=> Diphosphate + Adenylated molybdopterin (R09726, EC 2.7.7.75). Catalysed by molybdopterin adenylyltransferase: mog (JQN73_03720).
Step 5: Adenylated molybdopterin => Molybdoenzyme molybdenum cofactor. Adenylated molybdopterin + Molybdate <=> Molybdoenzyme molybdenum cofactor + AMP + H2O (R09735, EC 2.10.1.1). Catalysed by molybdopterin molybdotransferase: JQN73_00970, JQN73_03555.

Further reactions:
GTP => 2,5-Diamino-6-(5-phospho-D-ribosylamino)pyrimidin-4(3H)-one. GTP + 4 H2O <=> Formate + 2,5-Diamino-6-(5-phospho-D-ribosylamino)pyrimidin-4(3H)-one + 2 Orthophosphate (R00425, EC 3.5.4.25). Catalysed by GTP cyclohydrolase II: ribA (JQN73_20065); 3,4-dihydroxy 2-butanone 4-phosphate synthase / GTP cyclohydrolase II: ribB (JQN73_14230).
7,8-Dihydroneopterin 3'-triphosphate => 6-Pyruvoyltetrahydropterin. 7,8-Dihydroneopterin 3'-triphosphate <=> 6-Pyruvoyltetrahydropterin + Triphosphate (R04286, EC 4.2.3.12). Catalysed by 6-pyruvoyltetrahydropterin/6-carboxytetrahydropterin synthase: queD.
7,8-Dihydroneopterin => 7,8-Dihydroxanthopterin. 7,8-Dihydroneopterin + Oxygen <=> 7,8-Dihydroxanthopterin + Formate + Glycolaldehyde (R11037, EC 1.13.11.81). Catalysed by 7,8-dihydroneopterin aldolase/epimerase/oxygenase: JQN73_09790, JQN73_15275.
7,8-Dihydroneopterin <=> 7,8-Dihydromonapterin (R11073, EC 5.1.99.8). Catalysed by 7,8-dihydroneopterin aldolase/epimerase/oxygenase: JQN73_09790, JQN73_15275.
Dihydrofolate <=> Folate. Dihydrofolate + NAD+ <=> Folate + NADH + H+ (R02235, EC 1.5.1.3). Catalysed by dihydrofolate reductase: JQN73_03795.
Folate => Tetrahydrofolate. Tetrahydrofolate + 2 NAD+ <=> Folate + 2 NADH + 2 H+ (R00937, EC 1.5.1.3). Catalysed by dihydrofolate reductase: JQN73_03795.
Tetrahydrofolate <=> THF-L-glutamate. ATP + Tetrahydrofolate + L-Glutamate <=> ADP + Orthophosphate + THF-L-glutamate (R00942, EC 6.3.2.17). Catalysed by dihydrofolate synthase / folylpolyglutamate synthase: folC.
Folate => Tetrahydrofolate. Tetrahydrofolate + 2 NADP+ <=> Folate + 2 NADPH + 2 H+ (R00940, EC 1.5.1.3). Catalysed by dihydrofolate reductase: JQN73_03795.
Dihydrofolate <=> Folate. Dihydrofolate + NADP+ <=> Folate + NADPH + H+ (R02236, EC 1.5.1.3). Catalysed by dihydrofolate reductase: JQN73_03795.
Tetrahydrobiopterin => 4a-Hydroxytetrahydrobiopterin. L-Phenylalanine + Tetrahydrobiopterin + Oxygen <=> L-Tyrosine + 4a-Hydroxytetrahydrobiopterin (R07211, EC 1.14.16.1). Catalysed by phenylalanine-4-hydroxylase: JQN73_06980.
4a-Hydroxytetrahydrobiopterin => Dihydrobiopterin. 4a-Hydroxytetrahydrobiopterin <=> Dihydrobiopterin + H2O (R04734, EC 4.2.1.96). Catalysed by 4a-hydroxytetrahydrobiopterin dehydratase: JQN73_17475.
7,8-Dihydrobiopterin => Tetrahydrobiopterin. Tetrahydrobiopterin + NADP+ <=> 7,8-Dihydrobiopterin + NADPH + H+ (R11765, EC 1.5.1.3). Catalysed by dihydrofolate reductase: JQN73_03795.
Molybdoenzyme molybdenum cofactor => Guanylyl molybdenum cofactor. Molybdoenzyme molybdenum cofactor + GTP <=> Guanylyl molybdenum cofactor + Diphosphate (R11581, EC 2.7.7.77). Catalysed by molybdenum cofactor guanylyltransferase: mobA (JQN73_03550).
Molybdoenzyme molybdenum cofactor => Cytidylyl molybdenum cofactor. Molybdoenzyme molybdenum cofactor + CTP <=> Cytidylyl molybdenum cofactor + Diphosphate (R11582, EC 2.7.7.76). Catalysed by molybdenum cofactor cytidylyltransferase: JQN73_10570.
Chorismate => 4-Amino-4-deoxychorismate. Chorismate + L-Glutamine <=> 4-Amino-4-deoxychorismate + L-Glutamate (R01716, EC 2.6.1.85). Catalysed by para-aminobenzoate synthetase / 4-amino-4-deoxychorismate lyase: JQN73_04120.
4-Amino-4-deoxychorismate => 4-Aminobenzoate. 4-Amino-4-deoxychorismate <=> 4-Aminobenzoate + Pyruvate (R05553, EC 4.1.3.38). Catalysed by para-aminobenzoate synthetase / 4-amino-4-deoxychorismate lyase: JQN73_04120.
THF-polyglutamate <=> THF-polyglutamate. ATP + THF-polyglutamate(n) + L-Glutamate <=> ADP + Orthophosphate + THF-polyglutamate(n+1) (R04241, EC 6.3.2.17). Catalysed by dihydrofolate synthase / folylpolyglutamate synthase: folC.

Modules complete in this genome:
Tetrahydrofolate biosynthesis, GTP => THF (M00126)
Molybdenum cofactor biosynthesis, GTP => molybdenum cofactor (M00880)
PreQ1 biosynthesis, GTP => 7-Aminomethyl-7-deazaguanine (M00988)
